A KEGG organism pathway
Organism: Lelliottia amnigena (Prokaryotes > Bacteria > Enterobacteria > Lelliottia)
Projected from a reference pathway through KEGG orthologs, so not all of it need apply to this organism.

Reactions:
- Acrylamide => Acrylic acid. Acrylic acid + Ammonia <=> Acrylamide + H2O (R05551, EC 3.5.1.4). Catalysed by amidase: A8A57_16090.
- Phenylacetaldehyde => Phenylacetic acid. Phenylacetaldehyde + NAD+ + H2O <=> Phenylacetic acid + NADH + H+ (R02536, EC 1.2.1.39). Catalysed by phenylacetaldehyde dehydrogenase: A8A57_10285.
- 2-Phenylacetamide => Phenylacetic acid. 2-Phenylacetamide + H2O <=> Phenylacetic acid + Ammonia (R02540, EC 3.5.1.4). Catalysed by amidase: A8A57_16090.

The pathway described above: Styrene degradation - Lelliottia amnigena
KEGG pathway laz00643
Class: Metabolism > Xenobiotics biodegradation and metabolism
